One subsystem of EMBL GEMs Phormidium ambiguum IAM M 71, a genome-scale metabolic model of Phormidium ambiguum IAM M 71: 3 reactions and 2 genes.
The model file names no subsystems; reactions are grouped by the subsystem or pathway that their identifiers have in BiGG, VMH, KEGG or MetaCyc, so a group may be only a fragment of its pathway.

1. 2C-methyl-D-erythritol 2,4 cyclodiphosphate dehydratase
   2-C-methyl-D-erythritol 2,4-cyclodiphosphate + NADPH → 1-hydroxy-2-methyl-2-(E)-butenyl 4-diphosphate + H2O + NADP+  (cytosol)
   Genes: WP_073591608.1

2. 1-hydroxy-2-methyl-2-(E)-butenyl 4-diphosphate reductase (dmpp), EC 1.17.1.2
   H+ + 1-hydroxy-2-methyl-2-(E)-butenyl 4-diphosphate + NADPH → Dimethylallyl diphosphate + H2O + NADP+  (cytosol)
   Genes: WP_073591908.1

3. 1-hydroxy-2-methyl-2-(E)-butenyl 4-diphosphate reductase (ipdp), EC 1.17.1.2
   H+ + 1-hydroxy-2-methyl-2-(E)-butenyl 4-diphosphate + NADPH → H2O + Isopentenyl diphosphate + NADP+  (cytosol)
   Genes: WP_073591908.1

Subsystem: Terpenoid backbone biosynthesis